One subsystem of Haecon_GEMv03_fromWorm (haecon-GEM), a genome-scale metabolic model of Haemonchus contortus: 76 reactions and 49 genes.

- CO2 + H2O ⇌ H+ + HCO3- in the extracellular. carbonate hydro-lyase (carbon-dioxide-forming) (EC 4.2.1.1), encoded by V3C99_005391 or V3C99_017324. PMID 10938543, 11493685, 12713833, 12747791, 14640555, 17259996, 17504134, 17826101, 7011879, 7672338.
- CO2 + H2O ⇌ H+ + HCO3- in the cytosol. carbonate hydro-lyase (carbon-dioxide-forming) (EC 4.2.1.1), encoded by V3C99_017324.
- H2O2 + methanol → formaldehyde + 2 H2O in the cytosol. methanol:hydrogen-peroxide oxidoreductase (EC 1.11.1.6, 1.11.1.7), encoded by V3C99_007942 or V3C99_013368 or V3C99_013370 or V3C99_013371 or V3C99_015853. PMID 12054464.
- methanol + NAD+ → formaldehyde + H+ + NADH in the cytosol. methanol:NAD+ oxidoreductase (EC 1.1.1.244), encoded by V3C99_015227 or V3C99_016776.
- NH4+ ⇌ H+ + NH3 in the cytosol. MAR05127, no gene assigned.
- NH4+ ⇌ H+ + NH3 in the extracellular. MAR05128, no gene assigned.
- H2O + triphosphate → H+ + Pi + PPi in the cytosol. Triphosphate phosphohydrolase (EC 3.6.1.25), no gene assigned. PMID 11278456.
- H2O + PPi → H+ + 2 Pi in the nucleus. diphosphate phosphohydrolase, encoded by V3C99_010158.
- H2O + triphosphate → H+ + Pi + PPi in the mitochondria. Triphosphate phosphohydrolase, no gene assigned.
- H2O2 + methanol → formaldehyde + 2 H2O in the lysosome. MAR08752 (EC 1.11.1.7, 1.11.1.8, 1.11.2.2), encoded by V3C99_007942 or V3C99_015853.
- H+ + NADP+ + 2 reduced ferredoxin ⇌ NADPH + 2 oxidized ferredoxin in the mitochondria. Ferredoxin:NADP+ oxidoreductase (EC 1.18.1.2), encoded by V3C99_009328.
- H+ + NADPH + ubiquinone → NADP+ + ubiquinol in the cytosol. Thioredoxin (Ubiquinone 10) Reductase (NADPH) (EC 1.8.1.9), encoded by V3C99_009732. PMID 12435734, 8577704, 8999974.
- H+ + NADH + ubiquinone → NAD+ + ubiquinol in the cytosol. Thioredoxin (Ubiquinone 10) Reductase (NADH) (EC 1.8.1.9), encoded by V3C99_009732. PMID 12435734, 8577704, 8999974.
- 2 ferrocytochrome B5 + 2 H+ + O2 + palmitoyl-CoA → 2 ferricytochrome B5 + 2 H2O + palmitoleoyl-CoA in the cytosol. Steroyl Coenzyme A, Hydrogen-Donor:Oxygen Oxidoreductase Polyunsaturated Fatty Acid Biosynthesis (EC 1.14.19.1), encoded by V3C99_007524 or V3C99_007782. PMID 15907797, 17530838, 18286258.
- 2 ferrocytochrome B5 + 2 H+ + O2 + stearoyl-CoA → 2 ferricytochrome B5 + 2 H2O + oleoyl-CoA in the cytosol. Steroyl Coenzyme A, Hydrogen-Donor:Oxygen Oxidoreductase Polyunsaturated Fatty Acid Biosynthesis (EC 1.14.19.1), encoded by V3C99_007524 or V3C99_007782. PMID 15907797, 17530838, 18286258.
- H2O + NAD+ + 3,4-dihydroxymandelaldehyde ⇌ 2 H+ + NADH + 3,4-dihydroxymandelate in the mitochondria. 3, 4-Dihydroxymandelaldehyde:NAD+ Oxidoreductase Tyrosine Metabolism (EC 1.2.1.5), encoded by V3C99_016653. PMID 10424772, 11958479, 3466164.
- H2O + NADP+ + 3,4-dihydroxymandelaldehyde → 2 H+ + NADPH + 3,4-dihydroxymandelate in the mitochondria. 3, 4-Dihydroxymandelaldehyde:NADP+ Oxidoreductase Tyrosine Metabolism (EC 1.2.1.5), encoded by V3C99_016653. PMID 11790142, 12604221.
- H2O + NAD+ + 3-methoxy-4-hydroxyphenylacetaldehyde ⇌ 2 H+ + NADH + homovanillate in the mitochondria. 3-Methoxy-4-Hydroxyphenylacetaldehyde:NAD+ Oxidoreductase Tyrosine Metabolism (EC 1.2.1.5), encoded by V3C99_016653. PMID 17379813, 18621017.
- H2O + NADP+ + 3-methoxy-4-hydroxyphenylacetaldehyde → 2 H+ + NADPH + homovanillate in the mitochondria. 3-Methoxy-4-Hydroxyphenylacetaldehyde:NADP+ Oxidoreductase Tyrosine Metabolism (EC 1.2.1.5), encoded by V3C99_016653. PMID 1898068.
- H2O + NAD+ + 3-methoxy-4-hydroxyphenylglycolaldehyde ⇌ 2 H+ + NADH + vanillylmandelate in the mitochondria. 3-Methoxy-4-Hydroxyphenylglycolaldehyde:NAD+ Oxidoreductase Tyrosine Metabolism (EC 1.2.1.5), encoded by V3C99_016653. PMID 17379813, 18621017.
- H2O + NADP+ + 3-methoxy-4-hydroxyphenylglycolaldehyde → 2 H+ + NADPH + vanillylmandelate in the mitochondria. 3-Methoxy-4-Hydroxyphenylglycolaldehyde:NADP+ Oxidoreductase Tyrosine Metabolism (EC 1.2.1.5), encoded by V3C99_016653. PMID 17379813, 18621017.
- cholesterol + (2E)-hexadecenoyl-CoA → cholesterol-ester-palmn + CoA in the endoplasmic reticulum. Sterol O-Acyltransferase (EC 2.3.1.26), encoded by V3C99_004758. PMID 2760547, 7822296, 9242919.
- sn-glycerol-3-phosphate + (2E)-hexadecenoyl-CoA → 1-acylglycerol-3P-palmn + CoA in the cytosol. Glycerol-3-Phosphate 1-O-Acyltransferase (EC 2.3.1.15), encoded by V3C99_017416. PMID 12573444, 17170135, 17389595.
- H2O + GM1 → galactose + GM2 in the extracellular. D-Galactosyl-N-Acetyl-D-Galactosaminyl- (N-Acetylneuraminyl)-D- Galactosyl-D-Glucosylceramide Galactohydrolase (EC 3.2.1.23), encoded by V3C99_016630. PMID 12133002, 4475632, 5810070.
- dADP + H2O + oxidized thioredoxin → ADP + thioredoxin in the mitochondria. 2-Deoxyuridine 5-Diphosphate:Oxidized-Thioredoxin 2-Oxidoreductase (EC 1.17.4.1), encoded by (V3C99_000041 and V3C99_001910 and V3C99_014447) or (V3C99_000041 and V3C99_001910). PMID 5553404, 5671058.
- dGDP + H2O + oxidized thioredoxin → GDP + thioredoxin in the mitochondria. 2-Deoxyuridine 5-Diphosphate:Oxidized-Thioredoxin 2-Oxidoreductase (EC 1.17.4.1), encoded by (V3C99_000041 and V3C99_001910 and V3C99_014447) or (V3C99_000041 and V3C99_001910). PMID 5553404, 5671058.
- gamma-linolenoyl-CoA + 4 H+ + 2 malonyl-CoA + 2 NADPH + 2 O2 → 4 CO2 + 2 CoA + dihomo-gamma-linolenoyl-CoA + 2 H2O + 2 NADP+ in the endoplasmic reticulum. Long-Chain-Acyl Coenzyme A Dehydrogenase (EC 2.3.1.86), no gene assigned.
- H+ + H2O2 + thiocyanate ⇌ H2O + hypothiocyanite in the extracellular. Dihydrolipoyl Dehydrogenase (EC 1.8.1.4), encoded by V3C99_015853. PMID 11013238, 9665099.
- H+ + H2O2 + thiocyanate ⇌ H2O + hypothiocyanite in the lysosome. Dihydrolipoyl Dehydrogenase (EC 1.8.1.4), encoded by V3C99_007942 or V3C99_015853. PMID 11013238, 9665099.
- H+ + H2O2 + thiocyanate ⇌ H2O + hypothiocyanite in the mitochondria. Dihydrolipoyl Dehydrogenase (EC 1.8.1.4), encoded by V3C99_000751 or V3C99_003430 or V3C99_007839. PMID 11013238, 9665099.
- H+ + H2O2 + thiocyanate ⇌ H2O + hypothiocyanite in the nucleus. Dihydrolipoyl Dehydrogenase (EC 1.8.1.4), encoded by V3C99_015853. PMID 11013238, 9665099.
- H2O + beta-casomorphin ⇌ isoleucine + beta-casomorphin (1-6) in the extracellular. MAR02639, encoded by V3C99_017307. PMID 10969042, 11815627.
- H2O + neocasomorphin ⇌ isoleucine + neocasomorphin (1-5) in the extracellular. MAR02641 (EC 3.1.6.2), encoded by V3C99_017307. PMID 10969042, 11815627.
- H2O + apelin-13 ⇌ phenylalanine + apelin-(1-12) in the extracellular. MAR02643, encoded by V3C99_017307. PMID 10969042, 11384769, 11815627.
- 3 H2O2 + 2 Cyanosulfurous Acid Anion → 6 H+ + 2 H2O + 2 sulfite + 2 Cyanate in the cytosol. Peroxidase (EC 1.11.1.7), encoded by V3C99_007942. PMID 11013238.
- 3 H2O2 + 2 Cyanosulfurous Acid Anion → 6 H+ + 2 H2O + 2 sulfite + 2 Cyanate in the extracellular. Peroxidase (EC 1.11.1.7), encoded by V3C99_015853. PMID 11013238.
- 3 H2O2 + 2 Cyanosulfurous Acid Anion → 6 H+ + 2 H2O + 2 sulfite + 2 Cyanate in the lysosome. Peroxidase (EC 1.11.1.7), encoded by V3C99_007942 or V3C99_015853. PMID 11013238.
- 3 H2O2 + 2 Cyanosulfurous Acid Anion → 6 H+ + 2 H2O + 2 sulfite + 2 Cyanate in the nucleus. Peroxidase (EC 1.11.1.7), encoded by V3C99_015853. PMID 11013238.
- 2 H2O + Dynorphin B ⇌ dynorphin A-(1-5) + Dynorphin B (10-13) + Dynorphin B (6-9) in the cytosol. Thimet Oligopeptidase (EC 3.4.24.15), no gene assigned. PMID 11284698, 8373360.
- H2O + 2,3-cyclic-UMP ⇌ H+ + 3-UMP in the extracellular. 2',3'-Cyclic-Nucleotide 3'-Phosphodiesterase (EC 3.1.4.37), encoded by V3C99_001802. PMID 12225906.
- H+ + NADH + O2 + 8-Dehydrocholesterol → H2O + NAD+ + 27Alpha-Hydroxy-8-Dehydrocholesterol in the cytosol. MAR03039, no gene assigned. PMID 11254748, 12581873.
- H+ + NADH + O2 + 8-Dehydrocholesterol → H2O + NAD+ + 27Alpha-Hydroxy-8-Dehydrocholesterol in the mitochondria. MAR03040, encoded by V3C99_012602. PMID 11254748, 12581873.
- H2O + kinetensin ⇌ leucine + kinetensin 1-8 in the extracellular. Carboxypeptidase A (EC 3.4.17.1), encoded by V3C99_003985. PMID 1800960.
- H2O + neuromedin N ⇌ leucine + neuromedin N(1-4) in the extracellular. Carboxypeptidase A (EC 3.4.17.1), encoded by V3C99_003985. PMID 1309362.
- UDP-glucuronate + 3-carboxy-alpha-chromanol → UDP + alpha-CEHC-glucuronide in the endoplasmic reticulum. Glucuronosyltransferase (EC 2.4.1.17), encoded by V3C99_007540. PMID 10191290.
- UDP-glucuronate + gamma-carboxyethyl-hydroxychroman → UDP + gamma-CEHC-glucuronide in the endoplasmic reticulum. Glucuronosyltransferase (EC 2.4.1.17), encoded by V3C99_007540. PMID 10191290.
- H2O + 5-Ht-Moduline ⇌ L-Leucyl-L-Serine + L-Alanyl-L-Leucine in the cytosol. MAR03126 (EC 2.5.1.18), no gene assigned. PMID 10440096.
- H2O + N-acetyl-seryl-aspartyl-lysyl-proline ⇌ N-acetyl-seryl-aspartate + lysyl-proline in the extracellular. Peptidyl-Dipeptidase A (EC 3.4.15.1), encoded by V3C99_017307. PMID 11244003.
- H+ + NADPH + O2 + Diazepam → formaldehyde + H2O + NADP+ + Nordazepam in the cytosol. Quinine 3-Monooxygenase (EC 1.14.13.67), no gene assigned. PMID 9586962.
- H+ + NADPH + O2 + Diazepam → H2O + NADP+ + formaldehyde + Nordazepam in the endoplasmic reticulum. Quinine 3-Monooxygenase (EC 1.14.13.67), encoded by V3C99_014759 or V3C99_014761. PMID 9586962.
- chloride + H+ + H2O2 ⇌ H2O + hypochlorite in the extracellular. Peroxidase (EC 1.11.1.7), encoded by V3C99_015853. PMID 10753880.
- H+ + nitrite + hypochlorite ⇌ H2O + nitryl-chloride in the extracellular. Peroxidase (EC 1.11.1.7), encoded by V3C99_015853. PMID 9450756.
- H+ + H2O2 + chloride ⇌ H2O + hypochlorite in the lysosome. Peroxidase (EC 1.11.1.7), encoded by V3C99_007942 or V3C99_015853. PMID 10753880.
- H+ + hypochlorite + nitrite ⇌ H2O + nitryl-chloride in the lysosome. Peroxidase (EC 1.11.1.7), encoded by V3C99_007942 or V3C99_015853. PMID 9450756.
- H+ + H2O2 + chloride ⇌ H2O + hypochlorite in the nucleus. Peroxidase (EC 1.11.1.7), encoded by V3C99_015853. PMID 10753880.
- H+ + hypochlorite + nitrite ⇌ H2O + nitryl-chloride in the nucleus. Peroxidase (EC 1.11.1.7), encoded by V3C99_015853. PMID 9450756.
- H2O + gamma-CEHC-glucuronide ⇌ H+ + glucuronate + gamma-carboxyethyl-hydroxychroman in the extracellular. Beta-Glucuronidase (EC 3.2.1.31), encoded by V3C99_008267. PMID 10191290.
- H2O + alpha-CEHC-glucuronide ⇌ H+ + glucuronate + 3-carboxy-alpha-chromanol in the extracellular. Beta-Glucuronidase (EC 3.2.1.31), encoded by V3C99_008267. PMID 10191290, 10690708, 11087858, 11818531.
- H2O + gamma-CEHC-glucuronide ⇌ glucuronate + H+ + gamma-carboxyethyl-hydroxychroman in the lysosome. Beta-Glucuronidase (EC 3.2.1.31), encoded by V3C99_003803. PMID 10191290.
- H2O + alpha-CEHC-glucuronide ⇌ glucuronate + H+ + 3-carboxy-alpha-chromanol in the lysosome. Beta-Glucuronidase (EC 3.2.1.31), encoded by V3C99_003803. PMID 10191290, 10690708, 11087858, 11818531.
- UDP-glucuronate + 2-Hydroxyamino-3,8-Dimethylimidazo[4,5-F]Quinoxaline → H+ + UDP + 2-Hydroxyamino-Meiqx-N2-(Beta-1-Glucosiduronyl)-2-Hydroxyamino-3,8-Dimethylimidazo[4,5-F]Quinoxaline in the cytosol. Glucuronosyltransferase (EC 2.4.1.17), encoded by V3C99_007540. PMID 10537291.
- UDP-glucuronate + 2-Hydroxyamino-3,8-Dimethylimidazo[4,5-F]Quinoxaline → H+ + UDP + 2-Hydroxyamino-Meiqx-N2-(Beta-1-Glucosiduronyl)-2-Hydroxyamino-3,8-Dimethylimidazo[4,5-F]Quinoxaline in the endoplasmic reticulum. Glucuronosyltransferase (EC 2.4.1.17), encoded by V3C99_007540. PMID 10537291.
- 3 DHA + 5 H+ + 5 O2- → 3 10-peroxy-docosahexaenoate + 4 H2O in the cytosol. MAR03261, no gene assigned. PMID 10694406.
- 3-(methylthio)propionic acid ⇌ Methanethiol + Acrylate in the cytosol. MAR03914 (EC 1.14.13.30), no gene assigned. PMID 479166.
- PAPS + P-Cresol → PAP + P-Cresol Sulfate in the cytosol. P-Cresol Sulfate Formation from P-Cresol, encoded by V3C99_016452. PMID 19667173, 22306194.
- H2O + NADP+ + Indole → 2 H+ + NADPH + Indoxyl in the cytosol. Indoxyl Formation from Indole, encoded by V3C99_015041 or V3C99_015153. PMID 11808865, 12064372, 21343587.
- PAPS + Indoxyl → PAP + Indoxyl Sulfate in the cytosol. Indoxyl Sulfate Formation from Indoxyl, encoded by V3C99_016452. PMID 11808865, 12064372, 21343587.
- SAM + Band Membrane Protein (Universal, Erythrocyte --> 2.1,3,4.1) ⇌ H+ + SAH + Band Membrane Protein (Methylated, Universal, Erythrocyte -> 2.1,3,4.1) in the cytosol. Band Membrane Protein-Methyltransferase, no gene assigned. PMID 21749716.
- H+ + OAA → CO2 + pyruvate in the cytosol. Oxaloacetate Decarboxylase, encoded by V3C99_008245. PMID 25575590.
- de-Fuc form of PA6 (wo peptide linkage) [cytosol] ⇌ de-Fuc form of PA6 (wo peptide linkage) [lysosome]. Transport of De-Fuc Form of Pa6, Lysosomal, no gene assigned.
- oxidized dithiothreitol + 3-hydroxy-2-methyl-3-phytyl-2,3-dihydronaphthoquinone → dithiothreitol + 2,3-epoxy-2,3-dihydro-2-methyl-3-phytyl-1,4-naphthoquinone in the cytosol. MAR10070, no gene assigned.
- H+ + OAA → CO2 + pyruvate in the mitochondria. MAR20110, encoded by V3C99_008245. PMID 25575590.
- acetyl-CoA + glyoxalate + H2O → CoA + malate in the mitochondria. MAR20111 (EC 2.3.3.9), encoded by V3C99_016103. PMID 24334609.
- FADH2 + O2 → FAD + H2O2 in the peroxisome. MAR20014, encoded by V3C99_007326 or V3C99_007776 or V3C99_009513 or V3C99_009514 or V3C99_013997 or V3C99_015481 or V3C99_017320. PMID 30378035.
- ubiquinone [mitochondria] + FMNH2 [cytosol] ⇌ FMN [cytosol] + ubiquinol [mitochondria]. MAR20167, encoded by V3C99_003607 or V3C99_015081. PMID 34428349.
- [protein]-N6-(lipoyl)lysine [cytosol] → lipoamide [mitochondria]. MAR20168, encoded by V3C99_001885 or V3C99_001902. PMID 29987032.

Genes: V3C99_005391, V3C99_017324, V3C99_007942, V3C99_013368, V3C99_013370, V3C99_013371, V3C99_015853, V3C99_015227, V3C99_016776, V3C99_010158, V3C99_009328, V3C99_009732, V3C99_007524, V3C99_007782, V3C99_016653, V3C99_004758, V3C99_017416, V3C99_016630, V3C99_000041, V3C99_001910, V3C99_014447, V3C99_000751, V3C99_003430, V3C99_007839, V3C99_017307, V3C99_001802, V3C99_012602, V3C99_003985, V3C99_007540, V3C99_014759, V3C99_014761, V3C99_008267, V3C99_003803, V3C99_016452, V3C99_015041, V3C99_015153, V3C99_008245, V3C99_016103, V3C99_007326, V3C99_007776, V3C99_009513, V3C99_009514, V3C99_013997, V3C99_015481, V3C99_017320, V3C99_003607, V3C99_015081, V3C99_001885, V3C99_001902

Subsystem: Miscellaneous